Organism: Roseateles chitinivorans. Proteins placed by automatic annotation (unreviewed entries).

Member: glycerol-3-phosphate dehydrogenase [NAD(P)(+)] (EC 1.1.1.94); glycerol-3-phosphate dehydrogenase (NAD(+)) (EC 1.1.1.8). Genes: gpsA (CS062_00800, A0A2G9CFH5)
  sn-glycerol 3-phosphate + NAD(+) = dihydroxyacetone phosphate + NADH + H(+) [RHEA:11092]
  sn-glycerol 3-phosphate + NADP(+) = dihydroxyacetone phosphate + NADPH + H(+) [RHEA:11096]

Pathway: glycerophospholipid metabolism (membrane lipid metabolism) in Roseateles chitinivorans.
